Pathway: Valine, leucine and isoleucine degradation - Legionella clemsonensis
KEGG pathway lcd00280
Organism: Legionella clemsonensis (Prokaryotes > Bacteria > other Gammaproteobacteria > Legionella)
Projected from a reference pathway through KEGG orthologs, so not all of it need apply to this organism.
Class: Metabolism > Amino acid metabolism

[Leucine degradation, leucine => acetoacetate + acetyl-CoA (module M00036, complete in this genome)]
(1) L-Leucine <=> 4-Methyl-2-oxopentanoate. L-Leucine + 2-Oxoglutarate <=> 4-Methyl-2-oxopentanoate + L-Glutamate (R01090, EC 2.6.1.42). Catalysed by branched-chain amino acid aminotransferase: ilvE (clem_06680).
(2) 4-Methyl-2-oxopentanoate + Enzyme N6-(lipoyl)lysine => [Dihydrolipoyllysine-residue (2-methylpropanoyl)transferase] S-(3-methylbutanoyl)dihydrolipoyllysine. 4-Methyl-2-oxopentanoate + Thiamin diphosphate <=> 3-Methyl-1-hydroxybutyl-ThPP + CO2 (R07601, EC 1.2.4.4). Catalysed by 2-oxoisovalerate dehydrogenase E1 component subunit alpha: pdhA (clem_07035); 2-oxoisovalerate dehydrogenase E1 component subunit beta: pdhB_2 (clem_07040); 2-oxoisovalerate dehydrogenase E1 component: pdhB_1 (clem_02070). Then: 3-Methyl-1-hydroxybutyl-ThPP + Enzyme N6-(lipoyl)lysine <=> [Dihydrolipoyllysine-residue (2-methylpropanoyl)transferase] S-(3-methylbutanoyl)dihydrolipoyllysine + Thiamin diphosphate (R07602, EC 1.2.4.4). Catalysed by 2-oxoisovalerate dehydrogenase E1 component subunit alpha: pdhA; 2-oxoisovalerate dehydrogenase E1 component subunit beta: pdhB_2; 2-oxoisovalerate dehydrogenase E1 component: pdhB_1.
(3) [Dihydrolipoyllysine-residue (2-methylpropanoyl)transferase] S-(3-methylbutanoyl)dihydrolipoyllysine => 3-Methylbutanoyl-CoA + Enzyme N6-(dihydrolipoyl)lysine. 3-Methylbutanoyl-CoA + Enzyme N6-(dihydrolipoyl)lysine <=> CoA + [Dihydrolipoyllysine-residue (2-methylpropanoyl)transferase] S-(3-methylbutanoyl)dihydrolipoyllysine (R04097, EC 2.3.1.168). Catalysed by 2-oxoisovalerate dehydrogenase E2 component (dihydrolipoyl transacylase): pdhC (clem_07045).
(4) Enzyme N6-(dihydrolipoyl)lysine => Enzyme N6-(lipoyl)lysine. Enzyme N6-(dihydrolipoyl)lysine + NAD+ <=> Enzyme N6-(lipoyl)lysine + NADH + H+ (R07618, EC 1.8.1.4). Catalysed by dihydrolipoyl dehydrogenase: lpdA (clem_05695).
(5) From the product of step 3: 3-Methylbutanoyl-CoA => 3-Methylcrotonyl-CoA. 3-Methylbutanoyl-CoA + FAD <=> 3-Methylcrotonyl-CoA + FADH2 (R04095, EC 1.3.8.4). Catalysed by isovaleryl-CoA dehydrogenase: acdA_3 (clem_10980).
(6) 3-Methylcrotonyl-CoA => 3-Methylglutaconyl-CoA. ATP + 3-Methylcrotonyl-CoA + HCO3- <=> ADP + Orthophosphate + 3-Methylglutaconyl-CoA (R04138, EC 6.4.1.4). Catalysed by 3-methylcrotonyl-CoA carboxylase alpha subunit: accA1 (clem_11005); 3-methylcrotonyl-CoA carboxylase beta subunit: clem_10995.
(7) 3-Methylglutaconyl-CoA <=> (S)-3-Hydroxy-3-methylglutaryl-CoA. (S)-3-Hydroxy-3-methylglutaryl-CoA <=> 3-Methylglutaconyl-CoA + H2O (R02085, EC 4.2.1.18). Catalysed by methylglutaconyl-CoA hydratase: paaF (clem_11000).
(8) (S)-3-Hydroxy-3-methylglutaryl-CoA => Acetoacetate. (S)-3-Hydroxy-3-methylglutaryl-CoA <=> Acetyl-CoA + Acetoacetate (R01360, EC 4.1.3.4). Catalysed by hydroxymethylglutaryl-CoA lyase: yngG (clem_11010).

[Further reactions]
- L-Leucine <=> 4-Methyl-2-oxopentanoate. L-Leucine + H2O + NAD+ <=> 4-Methyl-2-oxopentanoate + Ammonia + NADH + H+ (R01088, EC 1.4.1.9). Catalysed by leucine dehydrogenase: ldh (clem_09705).
- 3-Methyl-2-oxobutanoic acid + Thiamin diphosphate => 2-Methyl-1-hydroxypropyl-ThPP. 3-Methyl-2-oxobutanoic acid + Thiamin diphosphate <=> 2-Methyl-1-hydroxypropyl-ThPP + CO2 (R07599, EC 1.2.4.4). Catalysed by 2-oxoisovalerate dehydrogenase E1 component subunit alpha: pdhA; 2-oxoisovalerate dehydrogenase E1 component subunit beta: pdhB_2; 2-oxoisovalerate dehydrogenase E1 component: pdhB_1.
- 2-Methyl-1-hydroxypropyl-ThPP + Enzyme N6-(lipoyl)lysine <=> [Dihydrolipoyllysine-residue (2-methylpropanoyl)transferase] S-(2-methylpropanoyl)dihydrolipoyllysine + Thiamin diphosphate (R07600, EC 1.2.4.4). Catalysed by 2-oxoisovalerate dehydrogenase E1 component subunit alpha: pdhA; 2-oxoisovalerate dehydrogenase E1 component subunit beta: pdhB_2; 2-oxoisovalerate dehydrogenase E1 component: pdhB_1.
- (S)-3-Methyl-2-oxopentanoic acid + Thiamin diphosphate => 2-Methyl-1-hydroxybutyl-ThPP. (S)-3-Methyl-2-oxopentanoic acid + Thiamin diphosphate <=> 2-Methyl-1-hydroxybutyl-ThPP + CO2 (R07603, EC 1.2.4.4). Catalysed by 2-oxoisovalerate dehydrogenase E1 component subunit alpha: pdhA; 2-oxoisovalerate dehydrogenase E1 component subunit beta: pdhB_2; 2-oxoisovalerate dehydrogenase E1 component: pdhB_1.
- Enzyme N6-(lipoyl)lysine + 2-Methyl-1-hydroxybutyl-ThPP => [Dihydrolipoyllysine-residue (2-methylpropanoyl)transferase] S-(2-methylbutanoyl)dihydrolipoyllysine + Thiamin diphosphate. 2-Methyl-1-hydroxybutyl-ThPP + Enzyme N6-(lipoyl)lysine <=> [Dihydrolipoyllysine-residue (2-methylpropanoyl)transferase] S-(2-methylbutanoyl)dihydrolipoyllysine + Thiamin diphosphate (R07604, EC 1.2.4.4). Catalysed by 2-oxoisovalerate dehydrogenase E1 component subunit alpha: pdhA; 2-oxoisovalerate dehydrogenase E1 component subunit beta: pdhB_2; 2-oxoisovalerate dehydrogenase E1 component: pdhB_1.
- [Dihydrolipoyllysine-residue (2-methylpropanoyl)transferase] S-(2-methylbutanoyl)dihydrolipoyllysine => (S)-2-Methylbutanoyl-CoA + Enzyme N6-(dihydrolipoyl)lysine. (S)-2-Methylbutanoyl-CoA + Enzyme N6-(dihydrolipoyl)lysine <=> CoA + [Dihydrolipoyllysine-residue (2-methylpropanoyl)transferase] S-(2-methylbutanoyl)dihydrolipoyllysine (R03174, EC 2.3.1.168). Catalysed by 2-oxoisovalerate dehydrogenase E2 component (dihydrolipoyl transacylase): pdhC.
- 2-Methylbut-2-enoyl-CoA => (2S,3S)-3-Hydroxy-2-methylbutanoyl-CoA. (2S,3S)-3-Hydroxy-2-methylbutanoyl-CoA <=> 2-Methylbut-2-enoyl-CoA + H2O (R04204, EC 4.2.1.17). Catalysed by 3-hydroxyacyl-CoA dehydrogenase / enoyl-CoA hydratase / 3-hydroxybutyryl-CoA epimerase: fadJ (clem_07190).
- (2S,3S)-3-Hydroxy-2-methylbutanoyl-CoA <=> 2-Methylacetoacetyl-CoA. (2S,3S)-3-Hydroxy-2-methylbutanoyl-CoA + NAD+ <=> 2-Methylacetoacetyl-CoA + NADH + H+ (R04203, EC 1.1.1.35). Catalysed by 3-hydroxyacyl-CoA dehydrogenase / enoyl-CoA hydratase / 3-hydroxybutyryl-CoA epimerase: fadJ.
- 2-Methylacetoacetyl-CoA => Propanoyl-CoA + Acetyl-CoA. Propanoyl-CoA + Acetyl-CoA <=> CoA + 2-Methylacetoacetyl-CoA (R00927, EC 2.3.1.16). Catalysed by acetyl-CoA acyltransferase: fadA (clem_06090).
- Acetyl-CoA <=> Acetoacetyl-CoA. 2 Acetyl-CoA <=> CoA + Acetoacetyl-CoA (R00238, EC 2.3.1.16, 2.3.1.9). Catalysed by acetyl-CoA C-acetyltransferase: pcaF (clem_07195), fadI (clem_10485), thlA (clem_10985); acetyl-CoA acyltransferase: fadA.
- [Dihydrolipoyllysine-residue (2-methylpropanoyl)transferase] S-(2-methylpropanoyl)dihydrolipoyllysine => 2-Methylpropanoyl-CoA + Enzyme N6-(dihydrolipoyl)lysine. 2-Methylpropanoyl-CoA + Enzyme N6-(dihydrolipoyl)lysine <=> CoA + [Dihydrolipoyllysine-residue (2-methylpropanoyl)transferase] S-(2-methylpropanoyl)dihydrolipoyllysine (R02662, EC 2.3.1.168). Catalysed by 2-oxoisovalerate dehydrogenase E2 component (dihydrolipoyl transacylase): pdhC.
- 2-Methylprop-2-enoyl-CoA => (S)-3-Hydroxyisobutyryl-CoA. 2-Methylprop-2-enoyl-CoA + H2O <=> (S)-3-Hydroxyisobutyryl-CoA (R04224, EC 4.2.1.17). Catalysed by 3-hydroxyacyl-CoA dehydrogenase / enoyl-CoA hydratase / 3-hydroxybutyryl-CoA epimerase: fadJ.
- (S)-3-Hydroxyisobutyrate <=> (S)-Methylmalonate semialdehyde. (S)-3-Hydroxyisobutyrate + NAD+ <=> (S)-Methylmalonate semialdehyde + NADH + H+ (R05066, EC 1.1.1.31). Catalysed by 3-hydroxyisobutyrate dehydrogenase: mmsB (clem_13750).
- 3-Methylcrotonyl-CoA <=> 3-Hydroxyisovaleryl-CoA. 3-Hydroxyisovaleryl-CoA <=> 3-Methylcrotonyl-CoA + H2O (R04137, EC 4.2.1.17). Catalysed by 3-hydroxyacyl-CoA dehydrogenase / enoyl-CoA hydratase / 3-hydroxybutyryl-CoA epimerase: fadJ.
- Acetoacetate => Acetoacetyl-CoA. ATP + Acetoacetate + CoA <=> AMP + Diphosphate + Acetoacetyl-CoA (R01357, EC 6.2.1.16). Catalysed by acetoacetyl-CoA synthetase: acsA (clem_11030).
- L-Valine <=> 3-Methyl-2-oxobutanoic acid. L-Valine + 2-Oxoglutarate <=> 3-Methyl-2-oxobutanoic acid + L-Glutamate (R01214, EC 2.6.1.42). Catalysed by branched-chain amino acid aminotransferase: ilvE.
- L-Valine <=> 3-Methyl-2-oxobutanoic acid. L-Valine + H2O + NAD+ <=> 3-Methyl-2-oxobutanoic acid + Ammonia + NADH + H+ (R01434, EC 1.4.1.9). Catalysed by leucine dehydrogenase: ldh.
- 2-Methyl-3-oxopropanoate => Propanoyl-CoA. 2-Methyl-3-oxopropanoate + CoA + NAD+ <=> Propanoyl-CoA + CO2 + NADH + H+ (R00922, EC 1.2.1.27). Catalysed by malonate-semialdehyde dehydrogenase (acetylating) / methylmalonate-semialdehyde dehydrogenase: mmsA (clem_13755).
- L-Isoleucine <=> (S)-3-Methyl-2-oxopentanoic acid. L-Isoleucine + 2-Oxoglutarate <=> (S)-3-Methyl-2-oxopentanoic acid + L-Glutamate (R02199, EC 2.6.1.42). Catalysed by branched-chain amino acid aminotransferase: ilvE.
- L-3-Aminoisobutanoate <=> (S)-Methylmalonate semialdehyde. L-3-Aminoisobutanoate + 2-Oxoglutarate <=> (S)-Methylmalonate semialdehyde + L-Glutamate (R04188, EC 2.6.1.22). Catalysed by 4-aminobutyrate aminotransferase / (S)-3-amino-2-methylpropionate transaminase / 5-aminovalerate transaminase: davT (clem_13890).

[Modules complete in this genome]
- Leucine degradation, leucine => acetoacetate + acetyl-CoA (M00036)
